Pyrimidine biosynthesis in Candidatus Woesearchaeota archaeon

Genome GCA_020343615.1 (Other_Archaea); 6 of 10 orthologous groups present.

- PyrB, Asparta (COG0540; Hte carbamoyltransferase, catalytic subunit): JSW73_01165 (UCD04234.1, 304 aa)
- PyrD, Dihydroorotate dehydrogenase (COG0167; EC 1.3.5.2): JSW73_00940 (UCD04198.1, 317 aa)
  (S)-dihydroorotate + a quinone = orotate + a quinol
- PyrE, Orotate phosphoribosyltransferase (COG0461; EC 2.4.2.10): JSW73_00920 (UCD04194.1, 310 aa), JSW73_00925 (UCD04195.1, 259 aa)
  orotidine 5'-phosphate + diphosphate = orotate + 5-phospho-alpha-D-ribose 1-diphosphate
- PyrF, Orotidine-5'-phosphate decarboxylase (COG0284; EC 4.1.1.23): JSW73_00905 (UCD04191.1, 377 aa), JSW73_00915 (UCD04193.1, 303 aa)
  orotidine 5'-phosphate + H(+) = UMP + CO2
- Adk, Adenylate kinase (COG0563; EC 2.7.4.3): JSW73_05495 (UCD03960.1, 223 aa)
  AMP + ATP = 2 ADP
- PyrG, CTP synthase (UTP-ammonia lyase) (COG0504; EC 6.3.4.2): JSW73_05230 (UCD03913.1, 559 aa)
  UTP + L-glutamine + ATP + H2O = CTP + L-glutamate + ADP + phosphate + 2 H(+)
Not found in this genome: PyrC (COG0418), AllB (COG0044), PyrH (COG0528), Ndk (COG0105)
